7,8-dihydroneopterin triphosphate biosynthesis in Pseudocercospora eumusae

Class: Cofactor biosynthesis. Proteins placed by automatic annotation (unreviewed entries).

Other members. Genes: AC578_5055 (A0A139HIS6)
